# Carbohydrate metabolism > starch metabolism > degradation > sugar translocation > glucose transporter (GlcT)

Organism: Actinidia chinensis
Source: MapMan bin assignment (PLAZA 5.0)

Genes assigned to this bin (1):
- Actinidia15891

Identifier: 3.2.3.4.2
Parent bin: Carbohydrate metabolism > starch metabolism > degradation > sugar translocation
